A KEGG organism pathway
Organism: Paenarthrobacter aurescens (Prokaryotes > Bacteria > Actinomycetota > Paenarthrobacter)
Projected from a reference pathway through KEGG orthologs, so not all of it need apply to this organism.

Reactions:
- 4-Methylcatechol => 2-Hydroxy-5-methyl-cis,cis-muconic semialdehyde. 4-Methylcatechol + Oxygen <=> 2-Hydroxy-5-methyl-cis,cis-muconic semialdehyde (R05295, EC 1.13.11.2). Catalysed by catechol 2,3-dioxygenase: AAur_2454.
- 2,3-Dihydroxytoluene => 2-Hydroxy-6-keto-2,4-heptadienoate. 2,3-Dihydroxytoluene + Oxygen <=> 2-Hydroxy-6-keto-2,4-heptadienoate (R04089, EC 1.13.11.2). Catalysed by catechol 2,3-dioxygenase: AAur_2454.

Name of this pathway: Xylene degradation - Paenarthrobacter aurescens
KEGG pathway aau00622
Class: Metabolism > Xenobiotics biodegradation and metabolism
